A KEGG organism pathway
Organism: Schistocerca gregaria (desert locust) (Eukaryotes > Animals > Insects > other Insecta)
Derived from the reference map by orthology, which does not show that the pathway is active here.

Interactions and regulation (reference wiring, genes placed by orthology)
- 126272708 [TRHR] activates Gbeta5 group (Gbeta5, Ggamma30A, 126293278 [GNA14], 126297671 [GNB1]).
- Gbeta5 group activates Plc21C/norpA/126281662 [PLCB].
- Urodilatin activates 126266758 [NPR1]/126267231 [NPR1]/126267585 [NPR1].
- 126266758 [NPR1]/126267231 [NPR1]/126267585 [NPR1] activates 3',5'-Cyclic GMP.
- 3',5'-Cyclic GMP activates Pkg21D/126273200 [PRKG1]/126320482 [PRKG1].
- 126356006 [CRHR1] activates Gbeta5 group, Galphao group (Galphao, Gbeta5, Ggamma30A, 126297671 [GNB1]) and Galphas group (Galphas, Gbeta5, Ggamma30A, 126297671 [GNB1]).
- Galphas group activates Adcy2/Ac3/126295328 [ADCY5].
- Adcy2/Ac3/126295328 [ADCY5] activates 3',5'-Cyclic AMP.
- 3',5'-Cyclic AMP activates Pka-C1/126335729 [PKA].
- Galphao group inhibits Adcy2/Ac3/126295328 [ADCY5].
- Dopamine activates 126354260 [DRD1], Dop2R and the complex of 126354260 [DRD1] + Dop2R.
- Dop2R activates Galphao group.
- 126354260 [DRD1] activates Galphas group.
- 126354260 [DRD1] activates Gbeta5 group.
- 126354260 [DRD1] binds Dop2R.
- Galphao group activates Nos/126266892 [NOS1].
- 3',5'-Cyclic AMP activates Epac.
- 126279134 [SMAD1] activates Med.
- Src64B activates Pi3K92E.

Genes
- Pi3K92E (126354098): phosphatidylinositol 4,5-bisphosphate 3-kinase catalytic subunit delta isoform isoform X1 [K00922; EC 2.7.1.153]
- 126354260: dopamine receptor D1 [K04144]
- Dop2R (126292170): dopamine receptor D2 [K04145]
- 126272708: thyrotropin-releasing hormone receptor [K04282]
- Pka-C1 (126297585): cAMP-dependent protein kinase catalytic subunit 1 [K04345; EC 2.7.11.11]
- 126335729: cAMP-dependent protein kinase catalytic subunit 1-like [K04345; EC 2.7.11.11]
- cta (126354411): guanine nucleotide-binding protein subunit alpha-12 [K04346]
- Epac (126354710): Rap guanine nucleotide exchange factor 4 [K04351]
- Med (126268083): mothers against decapentaplegic homolog 4 [K04501]
- 126272079: insulin receptor [K04527; EC 2.7.10.1]
- Galphao (126272036): guanine nucleotide-binding protein G(o) subunit alpha [K04534]
- 126297671: guanine nucleotide-binding protein G(I)/G(S)/G(T) subunit beta-1 isoform X1 [K04536]
- Gbeta5 (126365975): guanine nucleotide-binding protein subunit beta-5 [K04539]
- Ggamma30A (126335932): guanine nucleotide-binding protein G(I)/G(S)/G(O) subunit gamma-13 [K04547]
- 126356006: diuretic hormone receptor-like [K04578]
- Galphas (126278336): guanine nucleotide-binding protein G(s) subunit alpha [K04632]
- 126293278: guanine nucleotide-binding protein subunit alpha-14 [K04636]
- sax (126278031): activin receptor type-1 [K04675; EC 2.7.11.30]
- 126279134: protein mothers against dpp-like isoform X1 [K04676]
- 126281711: oxytocin-neurophysin 1 [K05243]
- Src64B (126354434): tyrosine-protein kinase Src64B isoform X1 [K05704; EC 2.7.10.2]
- Plc21C (126278954): 1-phosphatidylinositol 4,5-bisphosphate phosphodiesterase classes I and II [K05858; EC 3.1.4.11]
- 126281662: 1-phosphatidylinositol 4,5-bisphosphate phosphodiesterase-like [K05858; EC 3.1.4.11]
- norpA (126291772): 1-phosphatidylinositol 4,5-bisphosphate phosphodiesterase isoform X1 [K05858; EC 3.1.4.11]
- 126297872: adiponectin receptor [K07297]
- 126297457: serine\/threonine-protein kinase stk11-like isoform X1 [K07298; EC 2.7.11.1]
- 126273200: cGMP-dependent protein kinase, isozyme 1-like isoform X1 [K07376; EC 2.7.11.12]
- 126320482: uncharacterized protein LOC126320482 [K07376; EC 2.7.11.12]
- Pkg21D (126355586): cGMP-dependent protein kinase, isozyme 1 [K07376; EC 2.7.11.12]
- Adcy2 (126355193): adenylate cyclase type 2 [K08042; EC 4.6.1.1]
- Ac3 (126335781): adenylate cyclase type 3 [K08043; EC 4.6.1.1]
- 126295328: adenylate cyclase type 6 [K08045; EC 4.6.1.1]
- kar (126297622): MFS transporter, MCT family, solute carrier family 16 (monocarboxylic acid transporters), member 10 [K08187]
- Stat92E (126267038): signal transducer and activator of transcription 5B [K11224]
- 126266758: atrial natriuretic peptide receptor 1-like isoform X1 [K12323; EC 4.6.1.2]
- 126267231: atrial natriuretic peptide receptor 1-like [K12323; EC 4.6.1.2]
- 126267585: atrial natriuretic peptide receptor 1-like [K12323; EC 4.6.1.2]
- 126266892: nitric oxide synthase, salivary gland-like isoform X1 [K13240; EC 1.14.13.39]
- Nos (126339265): nitric oxide synthase, salivary gland isoform X1 [K13240; EC 1.14.13.39]
- tkv (126336755): bone morphogenetic protein receptor type-1B [K13578; EC 2.7.11.30]

Name of this pathway: Hormone signaling - Schistocerca gregaria (desert locust)
KEGG pathway sgre04081
Class: Environmental Information Processing > Signaling molecules and interaction
